Organism: Columbina picui. Proteins placed by automatic annotation (unreviewed entries).

Other members. Genes: Pmvk (COLPIC_R10389, A0A7K4SEZ1), Mvk_1 (COLPIC_R13314, A0A7K4SI32)

Pathway: isopentenyl diphosphate biosynthesis via mevalonate pathway (isoprenoid biosynthesis) in Columbina picui.
